Gut microbiome atlas model msp_2011: Glycolysis / Gluconeogenesis
Organism: unclassified Bacteroidales (metagenomic species pangenome msp_2011)
7 reactions.
The model file names no subsystems; reactions are grouped by the subsystem or pathway that their identifiers have in BiGG, VMH, KEGG or MetaCyc, so a group may be only a fragment of its pathway.

reaction | equation | compartment | EC | gene rule | PMID
rxn00011: pyruvate:thiamin diphosphate acetaldehydetransferase | Pyruvate + TPP + H+ => CO2 + 2-Hydroxyethyl-ThPP | cytosol | 1.2.4.1, 2.2.1.6, 4.1.1.1 | - | -
rxn00536: Ethanol:NADP+ oxidoreductase | NADP + Ethanol <=> NADPH + H+ + Acetaldehyde | cytosol | 1.1.1.2, 1.1.1.71 | - | -
rxn00543: Ethanol:NAD+ oxidoreductase | NAD + Ethanol <=> NADH + H+ + Acetaldehyde | cytosol | 1.1.1.1, 1.1.1.71 | - | -
rxn00747: D-Glyceraldehyde-3-phosphate ketol-isomerase | Glyceraldehyde3-phosphate <=> Glycerone-phosphate | cytosol | 5.3.1.1 | - | -
rxn01106: 2-Phospho-D-glycerate 2,3-phosphomutase | 2-Phospho-D-glycerate <=> 3-Phosphoglycerate | cytosol | 5.4.2.1, 5.4.2.4 | - | -
rxn01169: ATP:D-glucose 6-phosphotransferase | ATP + beta-D-Glucose => ADP + beta-D-Glucose 6-phosphate | cytosol | 2.7.1.1, 2.7.1.2 | - | -
rxn13974: pyruvate:ferredoxin 2-oxidoreductase (CoA-acetylating) | CoA + Pyruvate + 2 Oxidizedferredoxin => CO2 + Acetyl-CoA + 2 H+ + 2 Reducedferredoxin | cytosol | 1.2.7.1 | - | -